Oxidative Phosphorylation (SMP0422563)

Organism: Barnesiella intestinihominis YIT 11860
Category: Metabolite Pathway / Metabolic
Propagated by homology from SMP0000936

Summary
The process of oxidative phosphorylation involves multiple interactions of ubiquinone with succinic acid, resulting in a fumaric acid and ubiquinol. Ubiquinone interacts with succinic acid through a succinate:quinone oxidoreductase resulting in a fumaric acid an ubiquinol. This enzyme has various cofactors, ferroheme b, 2FE-2S, FAD, and 3Fe-4S iron-sulfur cluster. Then 2 ubiquinol interact with oxygen and 4 hydrogen ion through a cytochrome bd-I terminal oxidase resulting in a 4 hydrogen ion transferred into the periplasmic space, 2 water returned into the cytoplasm and 2 ubiquinone, which stay in the inner membrane. The ubiquinone interacts with succinic acid through a succinate:quinone oxidoreductase resulting in a fumaric acid an ubiquinol. Then 2 ubiquinol interacts with oxygen and 4 hydrogen ion through a cytochrome bd-II terminal oxidase resulting in a 4 hydrogen ion transferred into the periplasmic space, 2 water returned into the cytoplasm and 2 ubiquinone, which stay in the inner membrane. The ubiquinone interacts with succinic acid through a succinate:quinone oxidoreductase resulting in a fumaric acid an ubiquinol. The 2 ubiquinol interact with oxygen and 8 hydrogen ion through a cytochrome bo terminal oxidase resulting in a 8 hydrogen ion transferred into the periplasmic space, 2 water returned into the cytoplasm and 2 ubiquinone, which stays in the inner membrane. The ubiquinone then interacts with 5 hydrogen ion through a NADH dependent ubiquinone oxidoreductase I resulting in NAD, hydrogen ion released into the periplasmic space and an ubiquinol. The ubiquinol is then processed reacting with oxygen, and 4 hydrogen through a ion cytochrome bd-I terminal oxidase resulting in 4 hydrogen ions released into the periplasmic space, 2 water molecules into the cytoplasm and 2 ubiquinones. The ubiquinone then interacts with 5 hydrogen ion through a NADH dependent ubiquinone oxidoreductase I resulting in NAD, hydrogen ion released into the periplasmic space and an ubiquinol. The 2 ubiquinol interact with oxygen and 8 hydrogen ion through a cytochrome bo terminal oxidase resulting in a 8 hydrogen ion transferred into the periplasmic space, 2 water returned into the cytoplasm and 2 ubiquinone, which stays in the inner membrane.

Compounds and other labels in the diagram
2Fe-2S; 3Fe-4S iron-sulfur cluster; 4Fe-4S; Copper; FAD; ferroheme b; Fumaric acid; Heme D; Heme O; NAD; NADH; Protein; Succinic acid; Thioredoxin; Ubiquinol-1; Ubiquinone-1